XMP biosynthesis via de novo pathway in Paraburkholderia rhizosphaerae

Class: Purine metabolism. Proteins placed by automatic annotation (unreviewed entries).

Sub-pathway: XMP from IMP
Step 1 of 1: IMP dehydrogenase (EC 1.1.1.205). Genes: guaB (BX592_12338, A0A4R8LG13)
  IMP + NAD(+) + H2O = XMP + NADH + H(+) [RHEA:11708]
